Organism: Malus domestica
Source: MapMan bin assignment (PLAZA 5.0)

Genes assigned to this bin (2):
- MD11G1162900
- MD03G1142400

MapMan bin: Cell wall organisation > hemicellulose > arabinogalactan > biosynthesis > beta-1,6-galactosyltransferase
Identifier: 21.2.5.1.2
Parent bin: Cell wall organisation > hemicellulose > arabinogalactan > biosynthesis
